MapMan bin: Cell cycle organisation > mitosis and meiosis > meiotic recombination > DNA strand exchange > RPA presynaptic filament assembly factor complex
Species: Petunia axillaris
Database: MapMan bin assignment (PLAZA 5.0)
Identifier: 13.3.5.4.4
Parent bin: Cell cycle organisation > mitosis and meiosis > meiotic recombination > DNA strand exchange
Child terms with annotated genes: Cell cycle organisation > mitosis and meiosis > meiotic recombination > DNA strand exchange > RPA presynaptic filament assembly factor complex > component RPA1 (3); Cell cycle organisation > mitosis and meiosis > meiotic recombination > DNA strand exchange > RPA presynaptic filament assembly factor complex > component RPA2 (3); Cell cycle organisation > mitosis and meiosis > meiotic recombination > DNA strand exchange > RPA presynaptic filament assembly factor complex > component RPA3 (3)

Cell cycle organisation > mitosis and meiosis > meiotic recombination > DNA strand exchange > RPA presynaptic filament assembly factor complex > component RPA1 (3):
Peaxi162Scf00201g00330, Peaxi162Scf00408g00837, Peaxi162Scf00724g00059

Cell cycle organisation > mitosis and meiosis > meiotic recombination > DNA strand exchange > RPA presynaptic filament assembly factor complex > component RPA2 (3):
Peaxi162Scf00083g01924, Peaxi162Scf00211g00232, Peaxi162Scf00231g00728

Cell cycle organisation > mitosis and meiosis > meiotic recombination > DNA strand exchange > RPA presynaptic filament assembly factor complex > component RPA3 (3):
Peaxi162Scf00153g00093, Peaxi162Scf00153g00101, Peaxi162Scf00404g00216
